A KEGG organism pathway
Organism: Trueperella pecoris (Prokaryotes > Bacteria > Actinomycetota > Trueperella)
Derived from the reference map by orthology, which does not show that the pathway is active here.

Genes
HLG82_07185: undecaprenyl/decaprenyl-phosphate alpha-N-acetylglucosaminyl 1-phosphate transferase [K02851; EC 2.7.8.33, 2.7.8.35]

Name of this pathway: O-Antigen repeat unit biosynthesis - Trueperella pecoris
KEGG pathway tpec00542
Class: Metabolism > Glycan biosynthesis and metabolism

O-antigen is a repetitive glycan polymer synthesized as the most variable part in the lipopolysaccharide (LPS) biosynthesis (map00541). Structural diversity of O-antigen repeat units results from genetic diversity as summarized here for completely sequenced Escherichia coli genomes, many of which are for pathogenic strains.
